EMBL GEMs Hymenobacter glacialis CCM 8648: Citric Acid Cycle
Organism: Hymenobacter glacialis CCM 8648
12 reactions and 14 genes.
The model file names no subsystems; reactions are grouped by the subsystem or pathway that their identifiers have in BiGG, VMH, KEGG or MetaCyc, so a group may be only a fragment of its pathway.

1. Oxoglutarate dehydrogenase (dihydrolipoamide S-succinyltransferase), EC 2.3.1.61
   Coenzyme A + S Succinyldihydrolipoamide → Succinyl-CoA + Dihydrolipoamide  (cytosol)
   Genes: WP_070735519.1

2. Succinyl-CoA synthetase (ADP-forming), EC 6.2.1.5
   ATP + Coenzyme A + Succinate ⇌ ADP + Phosphate + Succinyl-CoA  (cytosol)
   Genes: WP_070728883.1 and WP_070735253.1

3. Fumarase, EC 4.2.1.2
   Fumarate + H2O ⇌ L-Malate  (cytosol)
   Genes: WP_070736453.1

4. Malate dehydrogenase, EC 1.1.1.37
   L-Malate + Nicotinamide adenine dinucleotide ⇌ H+ + Nicotinamide adenine dinucleotide - reduced + Oxaloacetate  (cytosol)
   Genes: WP_035566995.1 or WP_070735553.1

5. Citrate synthase, EC 2.3.3.3
   Acetyl-CoA + H2O + Oxaloacetate → Citrate + Coenzyme A + H+  (cytosol)
   Genes: WP_070733520.1

6. Aconitase, EC 4.2.1.3
   Citrate ⇌ Isocitrate  (cytosol)
   Genes: WP_070732658.1

7. Isocitrate dehydrogenase (NADP), EC 1.1.1.42
   Isocitrate + Nicotinamide adenine dinucleotide phosphate ⇌ 2-Oxoglutarate + CO2 + Nicotinamide adenine dinucleotide phosphate - reduced  (cytosol)
   Genes: WP_070735249.1

8. 2-Oxogluterate dehydrogenase, EC 2.3.1.61
   2-Oxoglutarate + Coenzyme A + Nicotinamide adenine dinucleotide → CO2 + Nicotinamide adenine dinucleotide - reduced + Succinyl-CoA  (cytosol)
   Genes: (WP_070732104.1 and WP_070735519.1 and WP_070735521.1) or (WP_070735515.1 and WP_070735519.1 and WP_070735521.1)

9. 2 oxoglutarate decarboxylase, EC 4.1.1.71
   2-Oxoglutarate + H+ → CO2 + Succinic semialdehyde  (cytosol)
   Genes: WP_070735521.1 or WP_083320946.1

10. Citrate lyase, EC 4.1.3.6
   Citrate → Acetate + Oxaloacetate  (cytosol)

11. Malate dehydrogenase (ubiquinone 8 as acceptor)
   L-Malate + Ubiquinone-8 → Oxaloacetate + Ubiquinol-8  (cytosol)
   Genes: WP_070732222.1

12. Malate dehydrogenase (menaquinone 8 as acceptor)
   L-Malate + Menaquinone 8 → Menaquinol 8 + Oxaloacetate  (cytosol)
   Genes: WP_070732222.1

Genes: WP_070732658.1, WP_070735519.1, WP_070732104.1, WP_070735521.1, WP_070735515.1, WP_070733520.1, WP_070736453.1, WP_070735249.1, WP_035566995.1, WP_070735553.1, WP_070732222.1, WP_083320946.1, WP_070728883.1, WP_070735253.1